One subsystem of AGORA2 Eggerthella lenta W1BHI6, a genome-scale metabolic model of Eggerthella lenta W1BHI6, version 2.01: 49 reactions and 46 genes.

- AMP + ATP ⇌ 2 ADP in the cytosol. Adenylate Kinase (EC 2.7.4.3), encoded by Eggerthella_lenta_W1BHI6.CDS.1504 or Eggerthella_lenta_W1BHI6.CDS.1504_CDS.
- AMP + triphosphate(5-) ⇌ ADP + Diphosphate in the cytosol. adenylate kinase (Inorganic triphosphate) (EC 2.7.4.3), encoded by Eggerthella_lenta_W1BHI6.CDS.1504_CDS or Eggerthella_lenta_W1BHI6.CDS.1504.
- L-aspartate + GTP + IMP → N6-(1,2-Dicarboxyethyl)-AMP + GDP + 2 proton + hydrogenphosphate in the cytosol. Adenylosuccinate Synthase (EC 6.3.4.4), encoded by Eggerthella_lenta_W1BHI6.CDS.2721_CDS or Eggerthella_lenta_W1BHI6.CDS.2721.
- Water + adenosine 3,5-bismonophosphate(4-) → AMP + hydrogenphosphate in the cytosol. 3, 5-Bisphosphate Nucleotidase (EC 3.1.3.7, 3.1.3.97), no gene assigned.
- ATP + CMP ⇌ ADP + CDP in the cytosol. Cytidylate Kinase (CMP) (EC 2.7.4.14, 2.7.4.25), encoded by Eggerthella_lenta_W1BHI6.CDS.2556_CDS or Eggerthella_lenta_W1BHI6.CDS.194_CDS or Eggerthella_lenta_W1BHI6.CDS.194 or Eggerthella_lenta_W1BHI6.CDS.2556.
- ATP + CDP ⇌ ADP + CTP in the cytosol. Nucleoside-Diphosphate Kinase (ATP:CDP) (EC 2.7.4.6), encoded by Eggerthella_lenta_W1BHI6.CDS.100 or Eggerthella_lenta_W1BHI6.CDS.100_CDS.
- CTP + Water + proton → Ammonium + UTP in the cytosol. dCTP deaminase (EC 3.5.4.13), encoded by Eggerthella_lenta_W1BHI6.CDS.97_CDS or Eggerthella_lenta_W1BHI6.CDS.97.
- ATP + Ammonium + UTP → ADP + CTP + 2 proton + hydrogenphosphate in the cytosol. CTP Synthase (NH3) (EC 6.3.4.2), encoded by Eggerthella_lenta_W1BHI6.CDS.706 or Eggerthella_lenta_W1BHI6.CDS.706_CDS.
- CTP + Reduced thioredoxin → dCTP + Water + Oxidized thioredoxin in the cytosol. ribonucleoside-triphosphate reductase (CTP) (EC 1.17.4.2), encoded by Eggerthella_lenta_W1BHI6.CDS.967 or Eggerthella_lenta_W1BHI6.CDS.1175_CDS or Eggerthella_lenta_W1BHI6.CDS.967_CDS or Eggerthella_lenta_W1BHI6.CDS.1175 or Eggerthella_lenta_W1BHI6.CDS.1782 or Eggerthella_lenta_W1BHI6.CDS.1782_CDS.
- dCTP + Water + proton → dUTP + Ammonium in the cytosol. dCTP deaminase (EC 3.5.4.13), encoded by Eggerthella_lenta_W1BHI6.CDS.97_CDS or Eggerthella_lenta_W1BHI6.CDS.97.
- ATP + dUDP ⇌ ADP + dUTP in the cytosol. Nucleoside-Diphosphate Kinase (ATP:dUDP) (EC 2.7.4.6), encoded by Eggerthella_lenta_W1BHI6.CDS.100 or Eggerthella_lenta_W1BHI6.CDS.100_CDS.
- ATP + dCDP ⇌ ADP + dCTP in the cytosol. Nucleoside-Diphosphate Kinase (ATP:dCDP) (EC 2.7.4.6), encoded by Eggerthella_lenta_W1BHI6.CDS.100 or Eggerthella_lenta_W1BHI6.CDS.100_CDS.
- ATP + UDP ⇌ ADP + UTP in the cytosol. Nucleoside-Diphosphate Kinase (ATP:UDP) (EC 2.7.4.6), encoded by Eggerthella_lenta_W1BHI6.CDS.100 or Eggerthella_lenta_W1BHI6.CDS.100_CDS.
- Reduced thioredoxin + UTP → dUTP + Water + Oxidized thioredoxin in the cytosol. ribonucleoside-triphosphate reductase (UTP) (EC 1.17.4.2), encoded by Eggerthella_lenta_W1BHI6.CDS.1175 or Eggerthella_lenta_W1BHI6.CDS.967_CDS or Eggerthella_lenta_W1BHI6.CDS.967 or Eggerthella_lenta_W1BHI6.CDS.1175_CDS or Eggerthella_lenta_W1BHI6.CDS.1782_CDS or Eggerthella_lenta_W1BHI6.CDS.1782.
- CDP + Reduced thioredoxin → dCDP + Water + Oxidized thioredoxin in the cytosol. Ribonucleoside-Diphosphate Reductase (CDP) (EC 1.17.4.1), encoded by (Eggerthella_lenta_W1BHI6.CDS.739 or Eggerthella_lenta_W1BHI6.CDS.739_CDS) or (Eggerthella_lenta_W1BHI6.CDS.738_CDS or Eggerthella_lenta_W1BHI6.CDS.738).
- ATP + dCMP ⇌ ADP + dCDP in the cytosol. Cytidylate Kinase (dCMP) (EC 2.7.4.13, 2.7.4.14, 2.7.4.25), encoded by Eggerthella_lenta_W1BHI6.CDS.2556 or Eggerthella_lenta_W1BHI6.CDS.2556_CDS or Eggerthella_lenta_W1BHI6.CDS.194 or Eggerthella_lenta_W1BHI6.CDS.194_CDS.
- ATP + dGMP ⇌ ADP + dGDP in the cytosol. Deoxyguanylate Kinase (dGMP:ATP) (EC 2.7.4.12, 2.7.4.13, 2.7.4.8), encoded by (Eggerthella_lenta_W1BHI6.CDS.511 or Eggerthella_lenta_W1BHI6.CDS.511_CDS) or (Eggerthella_lenta_W1BHI6.CDS.511 or Eggerthella_lenta_W1BHI6.CDS.511_CDS).
- ATP + dGDP ⇌ ADP + dGTP in the cytosol. Nucleoside-Diphosphate Kinase (ATP:dGDP) (EC 2.7.4.6), encoded by Eggerthella_lenta_W1BHI6.CDS.100_CDS or Eggerthella_lenta_W1BHI6.CDS.100.
- Deoxyuridine + hydrogenphosphate ⇌ 2-Deoxy-D-ribose 1-phosphate + uracil in the cytosol. Deoxyuridine Phosphorylase (EC 2.4.2.1, 2.4.2.2, 2.4.2.3, 2.4.2.4), encoded by Eggerthella_lenta_W1BHI6.CDS.2995_CDS or Eggerthella_lenta_W1BHI6.CDS.2995.
- Water + IMP + Nicotinamide adenine dinucleotide → proton + Nicotinamide adenine dinucleotide - reduced + Xanthosine 5-phosphate in the cytosol. IMP Dehydrogenase (EC 1.1.1.205), encoded by Eggerthella_lenta_W1BHI6.CDS.2044 or Eggerthella_lenta_W1BHI6.CDS.2044_CDS.
- ATP + L-glutamine + Water + Xanthosine 5-phosphate → AMP + L-glutamate + GMP + 2 proton + Diphosphate in the cytosol. GMP Synthase (EC 6.3.5.2), encoded by Eggerthella_lenta_W1BHI6.CDS.953_CDS or Eggerthella_lenta_W1BHI6.CDS.953 or Eggerthella_lenta_W1BHI6.CDS.2851_CDS or Eggerthella_lenta_W1BHI6.CDS.2851.
- ATP + GMP ⇌ ADP + GDP in the cytosol. Guanylate Kinase (GMP:ATP) (EC 2.7.4.8), encoded by (Eggerthella_lenta_W1BHI6.CDS.511_CDS or Eggerthella_lenta_W1BHI6.CDS.511) or (Eggerthella_lenta_W1BHI6.CDS.511_CDS or Eggerthella_lenta_W1BHI6.CDS.511).
- dATP + GMP ⇌ dADP + GDP in the cytosol. guanylate kinase (GMPdATP) (EC 2.7.4.8), encoded by Eggerthella_lenta_W1BHI6.CDS.511 or Eggerthella_lenta_W1BHI6.CDS.511_CDS.
- ATP + dADP ⇌ ADP + dATP in the cytosol. Nucleoside-Diphosphate Kinase (ATP:dADP) (EC 2.7.4.6), encoded by Eggerthella_lenta_W1BHI6.CDS.100 or Eggerthella_lenta_W1BHI6.CDS.100_CDS.
- ATP + dAMP(2-) ⇌ ADP + dADP in the cytosol. ATP:AMP Phosphotransferase Ec:2.7.4.11, encoded by Eggerthella_lenta_W1BHI6.CDS.1504_CDS or Eggerthella_lenta_W1BHI6.CDS.1504.
- GMP + Water → Guanosine + hydrogenphosphate in the cytosol. 5-Nucleotidase (GMP) (EC 3.1.3.5), encoded by Eggerthella_lenta_W1BHI6.CDS.2439_CDS or Eggerthella_lenta_W1BHI6.CDS.2439.
- Guanosine + Water + proton ⇌ Ammonium + xanthosine in the cytosol. Guanosine Aminohydrolase (EC 3.5.4.15), encoded by Eggerthella_lenta_W1BHI6.CDS.806 or Eggerthella_lenta_W1BHI6.CDS.806_CDS.
- hydrogenphosphate + xanthosine ⇌ alpha-D-Ribose 1-phosphate + Xanthine in the cytosol. Purine-Nucleoside Phosphorylase (Xanthosine) (EC 2.4.2.-, 2.4.2.1), encoded by Eggerthella_lenta_W1BHI6.CDS.2995_CDS or Eggerthella_lenta_W1BHI6.CDS.2995.
- Adenosine + hydrogenphosphate ⇌ Adenine + alpha-D-Ribose 1-phosphate in the cytosol. Purine-Nucleoside Phosphorylase (Adenosine) (EC 2.4.2.1), encoded by Eggerthella_lenta_W1BHI6.CDS.2995 or Eggerthella_lenta_W1BHI6.CDS.2995_CDS.
- Adenine + Water + proton → Hypoxanthine + Ammonium in the cytosol. adenine deaminase (EC 3.5.4.2), encoded by Eggerthella_lenta_W1BHI6.CDS.1748 or Eggerthella_lenta_W1BHI6.CDS.1748_CDS.
- Water + Xanthosine 5-phosphate → hydrogenphosphate + xanthosine in the cytosol. 5-Nucleotidase (XMP) (EC 3.1.3.5), encoded by Eggerthella_lenta_W1BHI6.CDS.2439 or Eggerthella_lenta_W1BHI6.CDS.2439_CDS.
- ATP + GDP ⇌ ADP + GTP in the cytosol. Nucleoside-Diphosphate Kinase (ATP:GDP) (EC 2.7.4.6), encoded by Eggerthella_lenta_W1BHI6.CDS.100_CDS or Eggerthella_lenta_W1BHI6.CDS.100.
- ATP + Nucleoside phosphate ⇌ ADP + Nucleoside diphosphate in the cytosol. ATP:nucleoside-phosphate phosphotransferase, encoded by Eggerthella_lenta_W1BHI6.CDS.511_CDS or Eggerthella_lenta_W1BHI6.CDS.511.
- dAMP(2-) + Water → 2-deoxyadenosine + hydrogenphosphate in the cytosol. 5-Nucleotidase (dAMP) (EC 3.1.3.5, 3.1.3.89), encoded by Eggerthella_lenta_W1BHI6.CDS.2439 or Eggerthella_lenta_W1BHI6.CDS.2439_CDS.
- AMP + Water → Adenosine + hydrogenphosphate in the cytosol. 5-Nucleotidase (AMP) (EC 3.1.3.5), encoded by Eggerthella_lenta_W1BHI6.CDS.2439 or Eggerthella_lenta_W1BHI6.CDS.2439_CDS.
- Adenosine + ATP → ADP + AMP + proton in the cytosol. Adenosine Kinase (EC 2.7.1.20, 2.7.1.74), encoded by Eggerthella_lenta_W1BHI6.CDS.1836_CDS or Eggerthella_lenta_W1BHI6.CDS.1836.
- dGMP + Water → Deoxyguanosine + hydrogenphosphate in the cytosol. 5-Nucleotidase (dGMP) (EC 3.1.3.5, 3.1.3.89), encoded by Eggerthella_lenta_W1BHI6.CDS.2439 or Eggerthella_lenta_W1BHI6.CDS.2439_CDS.
- ADP + Reduced thioredoxin → dADP + Water + Oxidized thioredoxin in the cytosol. Ribonucleoside-Diphosphate Reductase (ADP) (EC 1.17.4.1), encoded by (Eggerthella_lenta_W1BHI6.CDS.739_CDS or Eggerthella_lenta_W1BHI6.CDS.739) or (Eggerthella_lenta_W1BHI6.CDS.738_CDS or Eggerthella_lenta_W1BHI6.CDS.738).
- GDP + Reduced thioredoxin → dGDP + Water + Oxidized thioredoxin in the cytosol. Ribonucleoside-Diphosphate Reductase (GDP) (EC 1.17.4.1), encoded by (Eggerthella_lenta_W1BHI6.CDS.739 or Eggerthella_lenta_W1BHI6.CDS.739_CDS) or (Eggerthella_lenta_W1BHI6.CDS.738_CDS or Eggerthella_lenta_W1BHI6.CDS.738).
- Reduced thioredoxin + UDP → dUDP + Water + Oxidized thioredoxin in the cytosol. Ribonucleoside-Diphosphate Reductase (UDP) (EC 1.17.4.1), encoded by (Eggerthella_lenta_W1BHI6.CDS.739 or Eggerthella_lenta_W1BHI6.CDS.739_CDS) or (Eggerthella_lenta_W1BHI6.CDS.738 or Eggerthella_lenta_W1BHI6.CDS.738_CDS).
- ATP + dUMP ⇌ ADP + dUDP in the cytosol. ATP:dUMP Phosphotransferase (EC 3.2.1.18), encoded by Eggerthella_lenta_W1BHI6.CDS.511_CDS or Eggerthella_lenta_W1BHI6.CDS.511.
- ATP + Reduced thioredoxin → dATP + Water + Oxidized thioredoxin in the cytosol. ribonucleoside-triphosphate reductase (ATP) (EC 1.17.4.2), encoded by Eggerthella_lenta_W1BHI6.CDS.1782_CDS or Eggerthella_lenta_W1BHI6.CDS.1782 or Eggerthella_lenta_W1BHI6.CDS.1175_CDS or Eggerthella_lenta_W1BHI6.CDS.967 or Eggerthella_lenta_W1BHI6.CDS.967_CDS or Eggerthella_lenta_W1BHI6.CDS.1175.
- GTP + Reduced thioredoxin → dGTP + Water + Oxidized thioredoxin in the cytosol. ribonucleoside-triphosphate reductase (GTP) (EC 1.17.4.2), encoded by Eggerthella_lenta_W1BHI6.CDS.967_CDS or Eggerthella_lenta_W1BHI6.CDS.1175 or Eggerthella_lenta_W1BHI6.CDS.1175_CDS or Eggerthella_lenta_W1BHI6.CDS.967 or Eggerthella_lenta_W1BHI6.CDS.1782 or Eggerthella_lenta_W1BHI6.CDS.1782_CDS.
- dUMP + Flavin adenine dinucleotide reduced + 5,10-Methylenetetrahydrofolate → dTMP + Flavin adenine dinucleotide oxidized + 5,6,7,8-Tetrahydrofolate in the cytosol. thymidylate synthase  (Flavin-dependent, NAD) (EC 2.1.1.148), no gene assigned.
- ATP + dTMP → ADP + dTDP in the cytosol. DTMP Kinase (EC 2.7.4.12, 2.7.4.13, 2.7.4.9), encoded by Eggerthella_lenta_W1BHI6.CDS.2620_CDS or Eggerthella_lenta_W1BHI6.CDS.2256_CDS or Eggerthella_lenta_W1BHI6.CDS.2620 or Eggerthella_lenta_W1BHI6.CDS.2256.
- ATP + dTDP ⇌ ADP + dTTP in the cytosol. Nucleoside-Diphosphate Kinase (ATP:dTDP) (EC 2.7.4.6), encoded by Eggerthella_lenta_W1BHI6.CDS.100 or Eggerthella_lenta_W1BHI6.CDS.100_CDS.
- ATP + UMP ⇌ ADP + UDP in the cytosol. UMP Kinase (EC 2.7.4.14, 2.7.4.22, 2.7.4.4), encoded by (Eggerthella_lenta_W1BHI6.CDS.1504 or Eggerthella_lenta_W1BHI6.CDS.1504_CDS) or (Eggerthella_lenta_W1BHI6.CDS.511_CDS or Eggerthella_lenta_W1BHI6.CDS.511).
- Cytidine + ITP(3-) → CMP + proton + IDP(3-) in the cytosol. ITPcytidine 5-phosphotransferase (EC 2.7.4.14), encoded by Eggerthella_lenta_W1BHI6.CDS.2556 or Eggerthella_lenta_W1BHI6.CDS.2556_CDS or Eggerthella_lenta_W1BHI6.CDS.194 or Eggerthella_lenta_W1BHI6.CDS.194_CDS.
- ATP + IDP(3-) ⇌ ADP + ITP(3-) in the cytosol. Nucleoside-Diphosphate Kinase (ATP:IDP) (EC 2.7.4.6), encoded by Eggerthella_lenta_W1BHI6.CDS.100 or Eggerthella_lenta_W1BHI6.CDS.100_CDS.

Genes: Eggerthella_lenta_W1BHI6.CDS.1748, Eggerthella_lenta_W1BHI6.CDS.1748_CDS, Eggerthella_lenta_W1BHI6.CDS.1504, Eggerthella_lenta_W1BHI6.CDS.1504_CDS, Eggerthella_lenta_W1BHI6.CDS.1836_CDS, Eggerthella_lenta_W1BHI6.CDS.1836, Eggerthella_lenta_W1BHI6.CDS.2721_CDS, Eggerthella_lenta_W1BHI6.CDS.2721, Eggerthella_lenta_W1BHI6.CDS.706, Eggerthella_lenta_W1BHI6.CDS.706_CDS, Eggerthella_lenta_W1BHI6.CDS.2556, Eggerthella_lenta_W1BHI6.CDS.2556_CDS, Eggerthella_lenta_W1BHI6.CDS.194, Eggerthella_lenta_W1BHI6.CDS.194_CDS, Eggerthella_lenta_W1BHI6.CDS.97_CDS, Eggerthella_lenta_W1BHI6.CDS.97, Eggerthella_lenta_W1BHI6.CDS.511, Eggerthella_lenta_W1BHI6.CDS.511_CDS, Eggerthella_lenta_W1BHI6.CDS.2620_CDS, Eggerthella_lenta_W1BHI6.CDS.2256_CDS, Eggerthella_lenta_W1BHI6.CDS.2620, Eggerthella_lenta_W1BHI6.CDS.2256, Eggerthella_lenta_W1BHI6.CDS.2995_CDS, Eggerthella_lenta_W1BHI6.CDS.2995, Eggerthella_lenta_W1BHI6.CDS.953_CDS, Eggerthella_lenta_W1BHI6.CDS.953, Eggerthella_lenta_W1BHI6.CDS.2851_CDS, Eggerthella_lenta_W1BHI6.CDS.2851, Eggerthella_lenta_W1BHI6.CDS.2044, Eggerthella_lenta_W1BHI6.CDS.2044_CDS, Eggerthella_lenta_W1BHI6.CDS.100_CDS, Eggerthella_lenta_W1BHI6.CDS.100, Eggerthella_lenta_W1BHI6.CDS.2439, Eggerthella_lenta_W1BHI6.CDS.2439_CDS, Eggerthella_lenta_W1BHI6.CDS.739_CDS, Eggerthella_lenta_W1BHI6.CDS.739, Eggerthella_lenta_W1BHI6.CDS.738_CDS, Eggerthella_lenta_W1BHI6.CDS.738, Eggerthella_lenta_W1BHI6.CDS.1782_CDS, Eggerthella_lenta_W1BHI6.CDS.1782, Eggerthella_lenta_W1BHI6.CDS.1175_CDS, Eggerthella_lenta_W1BHI6.CDS.967, Eggerthella_lenta_W1BHI6.CDS.967_CDS, Eggerthella_lenta_W1BHI6.CDS.1175, Eggerthella_lenta_W1BHI6.CDS.806, Eggerthella_lenta_W1BHI6.CDS.806_CDS

Subsystem: Nucleotide interconversion